One subsystem of Path2Models BMID000000140317, a genome-scale metabolic model of Equus caballus: 37 reactions and 39 genes.
The model assigns no subsystems; reactions are grouped by the KEGG pathway of their KEGG reaction, so a group may be only a fragment of its pathway. Arrows are two-way because the pipeline did not curate directions.

reaction | equation | compartment | EC | gene rule | PMID
S-Adenosyl-L-methionine:guanidinoacetate N-methyltransferase | H(+) + S-adenosyl-L-homocysteine + creatine zwitterion ⇌ S-adenosyl-L-methionine + guanidinoacetic acid zwitterion | intracellular | 2.1.1.2 | GAMT | -
S-Adenosyl-L-methionine:glycine N-methyltransferase | H(+) + S-adenosyl-L-homocysteine + sarcosine ⇌ S-adenosyl-L-methionine + glycine | intracellular | 2.1.1.156, 2.1.1.162, 2.1.1.20 | GNMT | -
L-Serine:glyoxylate aminotransferase | L-serine + glyoxylate ⇌ glycine + 3-hydroxypyruvate | intracellular | 2.6.1.45 | AGXT | -
L-Arginine:glycine amidinotransferase | L-ornithinium(1+) + guanidinoacetic acid zwitterion ⇌ glycine + L-argininium(1+) | intracellular | 2.1.4.1 | GATM | -
sarcosine:oxygen oxidoreductase (demethylating) | H2O + sarcosine + dioxygen ⇌ hydrogen peroxide + glycine + formaldehyde | intracellular | 1.5.3.1 | PIPOX or SARDH | -
N,N-dimethylglycine:electron-transfer flavoprotein oxidoreductase (demethylating) | H2O + Electron-transferring flavoprotein + N,N-dimethylglycine zwitterion ⇌ a reduced electron-transfer flavoprotein + sarcosine + formaldehyde | intracellular | 1.5.8.4 | DMGDH | -
sarcosine:electron-transfer flavoprotein oxidoreductase (demethylating) | H2O + Electron-transferring flavoprotein + sarcosine ⇌ a reduced electron-transfer flavoprotein + glycine + formaldehyde | intracellular | 1.5.8.3 | SARDH or PIPOX | -
5,10-Methylenetetrahydrofolate:glycine hydroxymethyltransferase | (6R)-5,10-methylenetetrahydrofolate + H2O + glycine ⇌ L-serine + (6S)-5,6,7,8-tetrahydrofolate | intracellular | 2.1.2.1 | SHMT2 or SHMT1 or AMT | -
serine racemase | L-serine ⇌ D-serine zwitterion | intracellular | 5.1.1.10, 5.1.1.18 | SRR | -
L-Serine:pyruvate aminotransferase | pyruvate + L-serine ⇌ L-alanine zwitterion + 3-hydroxypyruvate | intracellular | 2.6.1.51 | AGXT | -
D-Glycerate:NAD+ 2-oxidoreductase | H(+) + NADH(2-) + 3-hydroxypyruvate ⇌ D-glycerate + NAD(+) | intracellular | 1.1.1.26, 1.1.1.29, 1.1.1.79, 1.1.1.81 | GRHPR | -
ATP:(R)-glycerate 3-phosphotransferase | H(+) + 3-phospho-D-glycerate + ADP ⇌ D-glycerate + ATP | intracellular | 2.7.1.31 | GLYCTK | -
D-Glycerate:NADP+ 2-oxidoreductase | H(+) + 3-hydroxypyruvate + NADPH ⇌ D-glycerate + NADP(+) | intracellular | 1.1.1.79, 1.1.1.81, 1.1.1.92 | GRHPR | -
p-Cumic alcohol:NADP+ oxidoreductase | H2O + betaine aldehyde + NADP(+) ⇌ 2 H(+) + betaine + NADPH | intracellular | 1.2.1.8 | ALDH7A1 | -
p-cumic alcohol:NAD+ oxidoreductase | H2O + betaine aldehyde + NAD(+) ⇌ 2 H(+) + NADH(2-) + betaine | intracellular | 1.2.1.3, 1.2.1.8 | ALDH7A1 | -
Trimethylaminoacetate:L-homosysteine S-methyltransferase | homocysteine zwitterion + betaine ⇌ N,N-dimethylglycine zwitterion + L-methionine zwitterion | intracellular | 2.1.1.5 | BHMT or MTR | -
3-Phospho-D-glycerate:NAD+ 2-oxidoreductase | H(+) + NADH(2-) + 3-phospho-hydroxypyruvate ⇌ 3-phospho-D-glycerate + NAD(+) | intracellular | 1.1.1.95 | PHGDH | -
2-Phospho-D-glycerate 2,3-phosphomutase | 3-phospho-D-glycerate ⇌ 2-phospho-D-glycerate | intracellular | 5.4.2.1, 5.4.2.4 | PGAM2 or BPGM or PGAM1 | -
L-threonine:NAD+ oxidoreductase | 2 H(+) + NADH(2-) + L-2-amino-3-oxobutanoate ⇌ L-threonine zwitterion + NAD(+) | intracellular | 1.1.1.103 | TDH | -
dihydrolipoylprotein:NAD+ oxidoreductase | H(+) + NADH(2-) + lipoylprotein ⇌ dihydrolipoylprotein + NAD(+) | intracellular | 1.8.1.4 | DLD | -
S-aminomethyldihydrolipoylprotein:(6S)-tetrahydrofolate aminomethyltransferase (ammonia-forming) | NH4(+) + dihydrolipoylprotein + (6R)-5,10-methylenetetrahydrofolate ⇌ (6S)-5,6,7,8-tetrahydrofolate + S(8)-aminomethyldihydrolipoylprotein | intracellular | 2.1.2.10 | AMT or SHMT2 or SHMT1 | -
glycine:lipoylprotein oxidoreductase (decarboxylating and acceptor-aminomethylating) | CO(2) + S(8)-aminomethyldihydrolipoylprotein ⇌ glycine + lipoylprotein | intracellular | 1.4.4.2 | GLDC | -
glycine:oxygen oxidoreductase (deaminating) | H2O + glycine + dioxygen ⇌ NH4(+) + hydrogen peroxide + glyoxylate | intracellular | 1.4.3.19, 1.4.3.3 | DAO or AGXT2 or AGXT | -
Glycine:2-oxoglutarate aminotransferase | 2-oxoglutarate + glycine ⇌ glyoxylate + L-glutamate | intracellular | 2.6.1.4, 2.6.1.44 | AGXT2 or AGXT or DAO | -
3-Phosphoserine:2-oxoglutarate aminotransferase | 2-oxoglutarate + O-phospho-L-serine ⇌ 3-phospho-hydroxypyruvate + L-glutamate | intracellular | 2.6.1.52 | PSAT1 | -
Glycine:ferricytochrome-c oxidoreductase (deaminating) | H2O + 2 ferricytochrome c + glycine ⇌ 2 H(+) + NH4(+) + 2 ferrocytochrome c + glyoxylate | intracellular | 1.4.2.1 | AGXT2 or DAO or AGXT | -
L-cystathionine cysteine-lyase (deaminating; 2-oxobutanoate-forming) | H2O + L-cystathionine dizwitterion ⇌ NH4(+) + 2-oxobutanoate + L-cysteine zwitterion | intracellular | 4.4.1.1 | CTH | -
L-serine hydro-lyase (adding hydrogen sulfide, L-cysteine-forming) | H2O + L-cysteine zwitterion ⇌ H(+) + L-serine + hydrogen sulfide | intracellular | 4.2.1.22, 4.4.1.1 | LOC100057612 | -
L-serine hydro-lyase (adding homocysteine; L-cystathionine-forming) | H2O + L-cystathionine dizwitterion ⇌ homocysteine zwitterion + L-serine | intracellular | 4.2.1.22 | LOC100057612 | -
O-phospho-L-serine phosphohydrolase | H2O + O-phospho-L-serine ⇌ L-serine + phosphate | intracellular | 3.1.3.2, 3.1.3.26, 3.1.3.3, 3.1.3.8 | PSPH | -
L-serine ammonia-lyase | NH4(+) + pyruvate ⇌ L-serine | intracellular | 4.2.1.13, 4.3.1.15, 4.3.1.17, 4.3.1.19 | SDS | -
aminoacetone:oxygen oxidoreductase(deaminating) | NH4(+) + hydrogen peroxide + methylglyoxal ⇌ ammonioacetone + H2O + dioxygen | intracellular | 1.4.3.21, 1.4.3.4 | MAOA or MAOB or LOC100065718 or AOC3 or AOC2 | -
Acetyl-CoA:glycine C-acetyltransferase | H(+) + CoA + L-2-amino-3-oxobutanoate ⇌ acetyl-CoA(4-) + glycine | intracellular | 2.3.1.29, 2.3.1.37 | GCAT | -
succinyl-CoA:glycine C-succinyltransferase (decarboxylating) | H(+) + glycine + succinyl-CoA(5-) ⇌ CoA + CO(2) + 5-aminolevulinate | intracellular | 2.3.1.37 | ALAS1 or ALAS2 | -
R08557 | H(+) + NADH(2-) + betaine aldehyde ⇌ NAD(+) + choline | intracellular | 1.1.1.-, 1.1.1.1, 1.1.99.1 | CHDH | -
choline:acceptor 1-oxidoreductase | choline + an oxidized electron acceptor ⇌ AH2 + betaine aldehyde | intracellular | 1.1.99.1 | CHDH | -
R08558 | H(+) + betaine aldehyde + NADPH ⇌ NADP(+) + choline | intracellular | 1.1.1.-, 1.1.1.1 | CHDH | -

Genes: PGAM2, BPGM, PGAM1, SRR, CHDH, ALDH7A1, GLYCTK, BHMT, MTR, AGXT, GAMT, PHGDH, DMGDH, LOC100057612, CTH, GATM, PSAT1, PIPOX, SARDH, PSPH, SHMT2, SHMT1, AMT, DAO, AGXT2, TDH, GCAT, SDS, GLDC, ALAS1, ALAS2, MAOA, MAOB, LOC100065718, AOC3, AOC2, GRHPR, DLD, GNMT

Subsystem: Glycine, serine and threonine metabolism